Organism: Manihot esculenta
Source: CassavaCyc table of unknown date (computationally predicted pathway/genome database)

Steps:
1. acrolein + NADPH + H+ <=> allyl alcohol + NADP+ (EC 1.1.1.54)
   enzyme: acrolein aldehyde reductase, encoded by Manes.01G018600, Manes.05G119600, Manes.05G120000, Manes.05G121500, Manes.05G121600, Manes.05G121700, Manes.06G133900, Manes.06G134000, Manes.07G080400, Manes.08G079400, Manes.08G079600, Manes.08G086500, Manes.09G096000, Manes.S013100
2. acrolein + NADPH + H+ => 1-propanal + NADP+ (EC 1.3.1)
   enzyme: acrolein reductase, encoded by Manes.12G158400
3. H+ + methylglyoxal + NADPH => hydroxyacetone + NADP+ (EC 1.1.1.21)
   enzyme: methylglyoxal reductase, encoded by Manes.06G127600, Manes.06G133900, Manes.06G134000, Manes.07G080400, Manes.08G079400, Manes.08G079600, Manes.08G086500, Manes.08G122200, Manes.08G149800, Manes.09G096000, Manes.09G142200, Manes.09G165800, Manes.15G025100, Manes.15G025200
4. (Z)-3-hexanal + NADPH + H+ => (Z)-hex-3-en-ol + NADP+ (EC 1.1.1)
   enzyme: cis-3-hexenal reducatase, encoded by Manes.08G122200, Manes.08G149800, Manes.09G142200, Manes.09G165800, Manes.15G025100, Manes.15G025200
5. (E)-2-hexenal + NADPH + H+ => (E)-2-hexenol + NADP+ (EC 1.1.1.2)
   enzyme: trans-2-hexenal reductase, encoded by Manes.08G122200, Manes.09G096000, Manes.09G165800
   enzyme: alcohol dehydrogenase (NADP(+)), encoded by Manes.13G108900
6. (E)-2-pentenal + NADPH + H+ => (E)-2-pentenol + NADP+ (EC 1.1.1)
   enzyme: trans-2-pentenal reductase, encoded by Manes.08G122200, Manes.09G096000, Manes.09G165800
   enzyme: enzyme, encoded by Manes.13G108900
7. trans-4-hexen-3-one + NADPH + H+ => hexan-3-one + NADP+ (EC 1.3.1)
   enzyme: trans-4-hexen-3-one reductase, encoded by Manes.12G158400
8. pent-1-en-3-one + NADPH + H+ => 1-pentan-3-one + NADP+ (EC 1.3.1)
   enzyme: 1-penten-3-one reductase, encoded by Manes.12G158400
9. but-1-en-3-one + NADPH + H+ => butan-2-one + NADP+ (EC 1.3.1)
   enzyme: but-1-en-3-one reductase, encoded by Manes.12G158400
10. (Z)-but-2-enal + NADPH + H+ => 1-butanal + NADP+ (EC 1.3.1)
   enzyme: crotonaldehyde redutase, encoded by Manes.12G158400

Genes (23): Manes.01G018600, Manes.05G119600, Manes.05G120000, Manes.05G121500, Manes.05G121600, Manes.05G121700, Manes.06G133900, Manes.06G134000, Manes.07G080400, Manes.08G079400, Manes.08G079600, Manes.08G086500, Manes.09G096000, Manes.S013100, Manes.12G158400, Manes.06G127600, Manes.08G122200, Manes.08G149800, Manes.09G142200, Manes.09G165800, Manes.15G025100, Manes.15G025200, Manes.13G108900

The pathway described above is: detoxification of reactive carbonyls in chloroplasts

Identifier: PWY-6786
Synonyms: detoxification of small reactive electrophile species in chloroplasts
Pathway class: Metabolic Clusters; Detoxification
Linked pathways: (Z)-3-hexanal -> lipid peroxidation; (E)-2-pentenal -> lipid peroxidation; pent-1-en-3-one -> lipid peroxidation; (E)-2-hexenal -> lipd peroxidation; trans-4-hexen-3-one -> lipid peroxidation; but-1-en-3-one -> lipid peroxidation; (Z)-but-2-enal -> lipid peroxidation; acrolein -> lipid peroxidation
Evidence in the reference record: author statement, experimental
References: PMID 21169366, 19616008

Summary (from the reference record of this pathway):
General Background Oxidative stress in plants often occurs in response to biotic and abiotic stresses. The reactive oxygen species that form under oxidative stress can damage numerous biomolecules, including proteins and lipids. The chloroplast, an organelle often subject to oxidative stress, contains a high proportion of linolenic and linoleic acids in its membrane. When these prevalent fatty acids undergo lipid peroxidation, a variety of short-chain carbonyls may be formed. A subset of these, α,β-unsaturated carbonyls, such as acrolein are known to cause damage to cells and tissues. In chloroplasts, this damage can threaten to disrupt to vital process of photosynthesis [PMID 18538576, 19578873, 12694595]. Therefore, several mechnisms for detoxifying these reactive carbonyl compounds are present in chloroplasts [PMID 21169366]. Glutathione-S-transferase (GST)-based modification of toxic compounds is one robust system that is supported by high levels of glutathione in the chloroplast. But, there is evidence that compounds such as acrolein reduce the rate of photosynthesis when glutathione needed for detoxification in not available to allow the function of several Calvin cycle enzymes [PMID 19578873]. The NADPH-dependent set of reactions depicted in this metabolic cluster provide another means for reducing the toxicity of reactive eletrophilic carbonyl compounds in the chloroplast [PMID 21169366, 19616008]. Similar pathways for detoxification are likely to exist in the mitochondria and cytosol, but, they will be carried out by a set of related enzymes present in those compartments [PMID 21169366]. About This Pathway Two different type of enzymatic activities that can be used to minimize the threat posed by reactive carbonyl compounds are shown in this metabolic cluster. AOR acts to reduce the the unsaturated bond on α,β-unsaturated carbonyls, leading to the production of saturated ketones and aldehydes. Although the action of this enzyme is important, it cannot detoxify the whole assortment of reactive carbonyl compounds on its own. First, it does not show strong activity against α,β-unsaturated carbonyls that have more than 5 carbons. Second, the saturated aldehydes produced by AOR can also be dangerous to the plant. Therefore, additional enzymes with over-lapping substrate specificities, namely, a chloroplastic aldo-keto reductase and chloroplastic aldehyde reductase contribute to the protection of this organelle by reducing the carbonyl groups on toxic compounds to yield the corresponding alcohols [PMID 21169366, 19616008].
